Pathway: DNA replication - Planococcus maritimus
KEGG pathway pmat03030
Organism: Planococcus maritimus (Prokaryotes > Bacteria > Bacilli > Planococcus)
Derived from the reference map by orthology, which does not show that the pathway is active here.
Only part of this genome's gene assignments is listed here.
Class: Genetic Information Processing > Replication and repair

A complex network of interacting proteins and enzymes is required for DNA replication. Generally, DNA replication follows a multistep enzymatic pathway. At the DNA replication fork, a DNA helicase (DnaB or MCM complex) precedes the DNA synthetic machinery and unwinds the duplex parental DNA in cooperation with the SSB or RPA. On the leading strand, replication occurs continuously in a 5 to 3 direction, whereas on the lagging strand, DNA replication occurs discontinuously by synthesis and joining of short Okazaki fragments. In prokaryotes, the leading strand replication apparatus consists of a DNA polymerase (pol III core), a sliding clamp (beta), and a clamp loader (gamma delta complex). The DNA primase (DnaG) is needed to form RNA primers. Normally, during replication of the lagging-strand DNA template, an RNA primer is removed either by an RNase H or by the 5 to 3 exonuclease activity of DNA pol I, and the DNA ligase joins the Okazaki fragments. In eukaryotes, three DNA polymerases (alpha, delta, and epsilon) have been identified. DNA primase forms a permanent complex with DNA polymerase alpha. PCNA and RFC function as a clamp and a clamp loader. FEN 1 and RNase H1 remove the RNA from the Okazaki fragments and DNA ligase I joins the DNA.

Genes:
* ligA (BBI11_05565): DNA ligase (NAD(+)) LigA [K01972; EC 6.5.1.2]
* BBI11_00750: replicative DNA helicase [K02314; EC 5.6.2.3]
* BBI11_08310: DNA primase [K02316; EC 2.7.7.101]
* BBI11_07475: DNA polymerase I [K02335; EC 2.7.7.7]
* BBI11_07395: DNA polymerase III subunit alpha [K02337; EC 2.7.7.7]
* BBI11_00875: DNA polymerase III subunit beta [K02338; EC 2.7.7.7]
* BBI11_08185: DNA polymerase III subunit delta [K02340; EC 2.7.7.7]
* BBI11_01040: DNA polymerase III subunit delta' [K02341; EC 2.7.7.7]
* BBI11_11905: DNA polymerase III subunit epsilon [K02342; EC 2.7.7.7]
* BBI11_00985: DNA polymerase III subunit gamma/tau [K02343; EC 2.7.7.7]
* BBI11_05255: hypothetical protein [K03469; EC 3.1.26.4]
* rnhA (BBI11_09885): ribonuclease HI [K03469; EC 3.1.26.4]
* BBI11_10770: ribonuclease HII [K03470; EC 3.1.26.4]
* BBI11_07590: ribonuclease HIII [K03471; EC 3.1.26.4]
* polC (BBI11_10665): PolC-type DNA polymerase III [K03763; EC 2.7.7.7]
